Flavonoid, isoflavonoid, and polyphenol metabolism in Staphylococcus pseudintermedius ED99
Subsystem of AGORA2 Staphylococcus pseudintermedius ED99, a genome-scale metabolic model of Staphylococcus pseudintermedius ED99, version 2.01. It holds 16 reactions and 16 genes.

1. S-Adenosyl-L-methionine:zymosterol C-methyltransferase (AMZMT)
   S-Adenosyl-L-methionine + zymosterol <-> S-Adenosyl-L-homocysteine + Fecosterol + proton  (cytosol)
   Genes: SPSE_RS06400 or WP_014613920.1

2. S-Adenosyl-L-methionine: Cycloartenol Methyltransferase (CARTNLMT)
   S-Adenosyl-L-methionine + Cycloartenol <-> 24-Methylenecycloartanol + S-Adenosyl-L-homocysteine + proton  (cytosol)
   Genes: SPSE_RS06400 or WP_014613920.1

3. S-adenosyl-L-methionine:16-methoxy-2,3-dihydro-3-hydroxytabersonine N-methyltransferase (MDHHTMT)
   16-Methoxy-2,3-dihydro-3-hydroxytabersonine + S-Adenosyl-L-methionine <-> S-Adenosyl-L-homocysteine + Deacetoxyvindoline + proton  (cytosol)
   Genes: panB [WP_014614862.1] or SPSE_RS11280

4. Deoxylimonate A-ring-lactonohydrolase (DOLH)
   Deoxylimonate + Water <-> Deoxylimononic acid D-ring-lactone + proton  (cytosol)
   Genes: WP_014613604.1 or SPSE_RS04830 or SPSE_RS01040 or WP_014614026.1 or P3U61_RS01050 [WP_014612875.1] or SPSE_RS06915

5. hydroxycinnamoyl-CoA:anthocyanidin 3,5-diglucoside 5-O-glucoside-6-O-hydroxycinnamoyltransferase (HCCOAHCLT)
   Caffeoyl-CoA + Pelargonidin 3,5-di-beta-D-glucoside <-> Coenzyme A + proton + Pelargonidin 3-glucoside 5-caffeoylglucoside  (cytosol)
   Genes: SPSE_RS10985

6. hydroxycinnamoyl-CoA:anthocyanidin 3,5-diglucoside 5-O-glucoside-6-O-hydroxycinnamoyltransferase (HCCOAHCMLT)
   Caffeoyl-CoA + Delphinidin 3,5-diglucoside <-> Coenzyme A + Delphinidin 3-glucoside 5-caffoyl-glucoside + proton  (cytosol)
   Genes: SPSE_RS10985

7. hydroxycinnamoyl-CoA:anthocyanidin 3,5-diglucoside 5-O-glucoside-6-O-hydroxycinnamoyltransferase (HCCOAHCT)
   4-coumaroyl-CoA(4-) + Pelargonidin 3,5-di-beta-D-glucoside <-> Pelargonidin 3-O-beta-D-glucoside 5-O-(6-coumaroyl-beta-D-glucoside) + Coenzyme A  (cytosol)
   Genes: SPSE_RS10985

8. hydroxycinnamoyl-CoA:anthocyanidin 3,5-diglucoside 5-O-glucoside-6-O-hydroxycinnamoyltransferase (HCLCOAHCT)
   4-coumaroyl-CoA(4-) + Delphinidin 3,5-diglucoside <-> Delphinidin 3-O-beta-D-glucoside 5-O-(6-coumaroyl-beta-D-glucoside) + Coenzyme A  (cytosol)
   Genes: SPSE_RS10985

9. hydroxycinnamoyl-CoA:anthocyanidin 3,5-diglucoside 5-O-glucoside-6-O-hydroxycinnamoyltransferase (HCMLCOAHCLT)
   Caffeoyl-CoA + Cyanin <-> Cyanidin 3-glucoside 5-caffeoylglucoside + Coenzyme A + proton  (cytosol)
   Genes: SPSE_RS10985

10. hydroxycinnamoyl-CoA:anthocyanidin 3,5-diglucoside 5-O-glucoside-6-O-hydroxycinnamoyltransferase (HCMLCOAHCT)
   4-coumaroyl-CoA(4-) + Cyanin <-> Cyanidin 3-O-beta-D-glucoside 5-O-(6-coumaroyl-beta-D-glucoside) + Coenzyme A  (cytosol)
   Genes: SPSE_RS10985

11. 4-Methylumbelliferyl-acetate acylhydrolase (MBFRLAAH)
   4-Methylumbelliferyl acetate + Water <-> Acetate + proton + Hymecromone  (cytosol)
   Genes: P3U61_RS08735 [WP_014614352.1]

12. (R)-mandelate:NAD+ 2-oxidoreductase (MNDLTOR)
   Nicotinamide adenine dinucleotide + (R)-Mandelate <-> Benzoylformate + proton + Nicotinamide adenine dinucleotide - reduced  (cytosol)
   Genes: SPSE_RS06570 or P3U61_RS06785 [WP_014613954.1]

13. (R)-(+)-Citronellal:NAD+ Oxidoreductase (RCTRNLOR)
   Water + Nicotinamide adenine dinucleotide + (R)-(+)-Citronellal <-> Citronellate + 2 proton + Nicotinamide adenine dinucleotide - reduced  (cytosol)
   Genes: SPSE_RS06570 or P3U61_RS06785 [WP_014613954.1]

14. (S)-(-)-Citronellal:NAD+ Oxidoreductase (SCTRNLOR)
   Water + Nicotinamide adenine dinucleotide + (S)-3,7-Dimethyloct-6-enal <-> Citronellate + 2 proton + Nicotinamide adenine dinucleotide - reduced  (cytosol)
   Genes: P3U61_RS06785 [WP_014613954.1] or SPSE_RS06570

15. violaxanthin-neoxanthin isomerase (epoxide-opening) (VXNTHNNI)
   Violaxanthin <-> Neoxanthin  (cytosol)
   Genes: WP_014614710.1 or SPSE_RS10435

16. violaxanthin-neoxanthin isomerase (epoxide-opening) (VXTHNNXI)
   9-cis-Neoxanthin <-> 9-cis-Violaxanthin  (cytosol)
   Genes: WP_014614710.1 or SPSE_RS10435

Genes: SPSE_RS06400, WP_014613920.1, WP_014613604.1, SPSE_RS04830, SPSE_RS01040, WP_014614026.1, P3U61_RS01050, SPSE_RS06915, SPSE_RS10985, P3U61_RS08735, panB, SPSE_RS11280, SPSE_RS06570, P3U61_RS06785, WP_014614710.1, SPSE_RS10435